# Cell cycle organisation > mitosis and meiosis > sister chromatid separation

Organism: Oryza alta
Source: MapMan bin assignment (PLAZA 5.0)

Cell cycle organisation > mitosis and meiosis > sister chromatid separation > cohesin regulator complex (18):
- GWHGAZTO079879
- GWHGAZTO016444
- GWHGAZTO047474
- GWHGAZTO030189
- GWHGAZTO067013
- GWHGAZTO068195
- GWHGAZTO082123
- GWHGAZTO016447
- GWHGAZTO058765
- GWHGAZTO082124
- GWHGAZTO094136
- GWHGAZTO085250
- GWHGAZTO068194
- GWHGAZTO016443
- GWHGAZTO033110
- GWHGAZTO068192
- GWHGAZTO006427
- GWHGAZTO036352

Cell cycle organisation > mitosis and meiosis > sister chromatid separation > cohesin loading (7):
GWHGAZTO089459 GWHGAZTO062106 GWHGAZTO089460 GWHGAZTO029011 GWHGAZTO078657 GWHGAZTO041746 GWHGAZTO009841

Cell cycle organisation > mitosis and meiosis > sister chromatid separation > cohesin establishment (13):
- GWHGAZTO006171
- GWHGAZTO009216
- GWHGAZTO019483
- GWHGAZTO028941
- GWHGAZTO030295
- GWHGAZTO030314
- GWHGAZTO038096
- GWHGAZTO058485
- GWHGAZTO061531
- GWHGAZTO071125
- GWHGAZTO079982
- GWHGAZTO080004
- GWHGAZTO086886

Cell cycle organisation > mitosis and meiosis > sister chromatid separation > cohesin dissociation (6):
- GWHGAZTO072617
- GWHGAZTO008845
- GWHGAZTO021009
- GWHGAZTO072884
- GWHGAZTO061210
- GWHGAZTO021291

Cell cycle organisation > mitosis and meiosis > sister chromatid separation > spindle assembly checkpoint machinery (22):
GWHGAZTO010263 GWHGAZTO075022 GWHGAZTO036756 GWHGAZTO026780 GWHGAZTO013489 GWHGAZTO079858 GWHGAZTO044087 GWHGAZTO036755 GWHGAZTO026219 GWHGAZTO016959 GWHGAZTO058584 GWHGAZTO001639 GWHGAZTO085660 GWHGAZTO023215 GWHGAZTO076672 GWHGAZTO006246 GWHGAZTO030175 GWHGAZTO092343 GWHGAZTO068701 GWHGAZTO091603 GWHGAZTO076163 GWHGAZTO065469

Cell cycle organisation > mitosis and meiosis > sister chromatid separation > meiosis II spindle orientation (4):
GWHGAZTO016721 GWHGAZTO040040 GWHGAZTO068460 GWHGAZTO088814

Identifier: 13.3.4
Parent bin: Cell cycle organisation > mitosis and meiosis
Child terms with annotated genes: Cell cycle organisation > mitosis and meiosis > sister chromatid separation > cohesin regulator complex (18); Cell cycle organisation > mitosis and meiosis > sister chromatid separation > cohesin loading (7); Cell cycle organisation > mitosis and meiosis > sister chromatid separation > cohesin establishment (13); Cell cycle organisation > mitosis and meiosis > sister chromatid separation > cohesin dissociation (6); Cell cycle organisation > mitosis and meiosis > sister chromatid separation > spindle assembly checkpoint machinery (22); Cell cycle organisation > mitosis and meiosis > sister chromatid separation > meiosis II spindle orientation (4)
